AGORA2 Succinatimonas hippei YIT 12066: Pentose and glucuronate interconversions
Organism: Succinatimonas hippei YIT 12066
14 reactions and 15 genes.

reaction | equation | compartment | EC | gene rule | PMID
arabinose-5-phosphate isomerase | D-ribulose 5-phosphate(2-) <=> D-Arabinose 5-phosphate | cytosol | 5.3.1.13 | 762983.3.peg.1516 | -
L-arabinitol:NADP oxidoreductase | L-arabinitol + NADP+ <=> L-arabinose + H+ + NADPH | cytosol | 1.1.1.21 | 762983.3.peg.1507 or (762983.3.peg.1577 and 762983.3.peg.1611) or 762983.3.peg.979 | -
L-arabinose isomerase | L-arabinose <=> L-Ribulose | cytosol | 5.3.1.4 | - | -
altronate hydrolase | D-Altronate => 2-Dehydro-3-deoxy-D-gluconate + H2O | cytosol | 4.2.1.7 | 762983.3.peg.1712 | -
2-dehydro-3-deoxygluconokinase | 2-Dehydro-3-deoxy-D-gluconate + ATP => 2-Dehydro-3-deoxy-D-gluconate 6-phosphate + ADP + H+ | cytosol | 2.7.1.178, 2.7.1.45 | 762983.3.peg.1573 | -
glucuronate isomerase (D-glucuronate) | D-glucuronate <=> D-Fructuronate | cytosol | 5.3.1.12 | 762983.3.peg.1721 | -
Mannonate oxidoreductase | D-Mannonate + NAD+ <=> D-Fructuronate + H+ + NADH | cytosol | 1.1.1.57 | 762983.3.peg.1763 | -
glucuronate isomerase (D-galacturonate) | D-Galacturonate <=> D-Tagaturonate | cytosol | 5.3.1.12 | 762983.3.peg.1721 | -
tagaturonate reductase | D-Altronate + NAD+ <=> H+ + NADH + D-Tagaturonate | cytosol | 1.1.1.58 | 762983.3.peg.1057 and 762983.3.peg.1713 | -
D-mannonate hydrolyase | D-Mannonate => 2-Dehydro-3-deoxy-D-gluconate + H2O | cytosol | 4.2.1.8 | 762983.3.peg.1764 | -
L-ribulose-5-phosphate 3-epimerase | L-Ribulose 5-phosphate <=> L-Xylulose 5-phosphate | cytosol | 5.1.3.22, 5.-.-.- | 762983.3.61_38.peg | -
L-ribulose-phosphate 4-epimerase | L-Ribulose 5-phosphate <=> D-xylulose 5-phosphate(2-) | cytosol | 5.1.3.4 | 762983.3.peg.1480 | -
UDPglucoseNAD+ oxidoreductase | H2O + 2 NAD+ + UDPglucose <=> 3 H+ + 2 NADH + UDP-D-glucuronate | cytosol | 1.1.1.22 | 762983.3.peg.2073 | -
xylose isomerase | aldehydo-D-xylose <=> D-xylulose | cytosol | 5.3.1.5 | - | -